MapMan bin: Chromatin organisation > nucleosome remodeling > ALC1 chromatin remodeling complex
Species: Sorghum bicolor
Database: MapMan bin assignment (PLAZA 5.0)
Identifier: 12.4.5
Parent bin: Chromatin organisation > nucleosome remodeling
Child terms with annotated genes: Chromatin organisation > nucleosome remodeling > ALC1 chromatin remodeling complex > ATPase component ALC1 (1)

Chromatin organisation > nucleosome remodeling > ALC1 chromatin remodeling complex > ATPase component ALC1 (1):
LOC8059538
